Receptor: PLXNA3
Organism: Callithrix jacchus

Ligands in cell-cell communication lists:
- SEMA3A: listed by ConnectomeDB2025; inferred from the human pair; PMID 19020035
- SEMA3F: listed by ConnectomeDB2025; inferred from the human pair; PMID 15721238, 25143608